# Aminoacyl-tRNA biosynthesis - Microvirga thermotolerans
KEGG pathway mico00970
Organism: Microvirga thermotolerans (Prokaryotes > Bacteria > Alphaproteobacteria > Microvirga)
Derived from the reference map by orthology, which does not show that the pathway is active here.
Class: Genetic Information Processing > Translation

Reactions:
- L-Tyrosine => L-Tyrosyl-tRNA(Tyr). ATP + L-Tyrosine + tRNA(Tyr) <=> AMP + Diphosphate + L-Tyrosyl-tRNA(Tyr) (R02918, EC 6.1.1.1). Catalysed by tyrosyl-tRNA synthetase: GDR74_09045.
- L-Alanine => L-Alanyl-tRNA. ATP + L-Alanine + tRNA(Ala) <=> AMP + Diphosphate + L-Alanyl-tRNA (R03038, EC 6.1.1.7). Catalysed by alanyl-tRNA synthetase: alaS (GDR74_06995).
- L-Arginine => L-Arginyl-tRNA(Arg). ATP + L-Arginine + tRNA(Arg) <=> AMP + Diphosphate + L-Arginyl-tRNA(Arg) (R03646, EC 6.1.1.19). Catalysed by arginyl-tRNA synthetase: GDR74_08605.
- L-Asparaginyl-tRNA(Asn) => L-Aspartyl-tRNA(Asn). L-Asparaginyl-tRNA(Asn) + L-Glutamate + Orthophosphate + ADP <=> L-Aspartyl-tRNA(Asn) + L-Glutamine + ATP + H2O (R04212, EC 6.3.5.6). Catalysed by aspartyl-tRNA(Asn)/glutamyl-tRNA(Gln) amidotransferase subunit A: GDR74_03225, gatA (GDR74_08415), GDR74_12490; aspartyl-tRNA(Asn)/glutamyl-tRNA(Gln) amidotransferase subunit B: gatB (GDR74_08440); aspartyl-tRNA(Asn)/glutamyl-tRNA(Gln) amidotransferase subunit C: gatC (GDR74_08410).
- L-Cysteine => L-Cysteinyl-tRNA(Cys). ATP + L-Cysteine + tRNA(Cys) <=> AMP + Diphosphate + L-Cysteinyl-tRNA(Cys) (R03650, EC 6.1.1.16). Catalysed by cysteinyl-tRNA synthetase: GDR74_12770.
- Glutaminyl-tRNA => L-Glutamyl-tRNA(Gln). Glutaminyl-tRNA + L-Glutamate + Orthophosphate + ADP <=> L-Glutamyl-tRNA(Gln) + L-Glutamine + ATP + H2O (R03905, EC 6.3.5.7). Catalysed by aspartyl-tRNA(Asn)/glutamyl-tRNA(Gln) amidotransferase subunit A: GDR74_03225, gatA, GDR74_12490; aspartyl-tRNA(Asn)/glutamyl-tRNA(Gln) amidotransferase subunit B: gatB; aspartyl-tRNA(Asn)/glutamyl-tRNA(Gln) amidotransferase subunit C: gatC.
- Glycine => Glycyl-tRNA(Gly). ATP + Glycine + tRNA(Gly) <=> AMP + Diphosphate + Glycyl-tRNA(Gly) (R03654, EC 6.1.1.14). Catalysed by glycyl-tRNA synthetase alpha chain: GDR74_06170; glycyl-tRNA synthetase beta chain: GDR74_06175.
- L-Histidine => L-Histidyl-tRNA(His). ATP + L-Histidine + tRNA(His) <=> AMP + Diphosphate + L-Histidyl-tRNA(His) (R03655, EC 6.1.1.21). Catalysed by histidyl-tRNA synthetase: GDR74_05450.
- L-Isoleucine => L-Isoleucyl-tRNA(Ile). ATP + L-Isoleucine + tRNA(Ile) <=> AMP + Diphosphate + L-Isoleucyl-tRNA(Ile) (R03656, EC 6.1.1.5). Catalysed by isoleucyl-tRNA synthetase: GDR74_05490.
- L-Leucine => L-Leucyl-tRNA. ATP + L-Leucine + tRNA(Leu) <=> AMP + Diphosphate + L-Leucyl-tRNA (R03657, EC 6.1.1.4). Catalysed by leucyl-tRNA synthetase: GDR74_01410.
- L-Lysine => L-Lysyl-tRNA. ATP + L-Lysine + tRNA(Lys) <=> AMP + Diphosphate + L-Lysyl-tRNA (R03658, EC 6.1.1.6). Catalysed by lysyl-tRNA synthetase, class I: GDR74_04545.
- L-Methionine => L-Methionyl-tRNA. ATP + L-Methionine + tRNA(Met) <=> AMP + Diphosphate + L-Methionyl-tRNA (R03659, EC 6.1.1.10). Catalysed by methionyl-tRNA synthetase: GDR74_12450, GDR74_09625.
- L-Methionyl-tRNA + 10-Formyltetrahydrofolate <=> Tetrahydrofolate + N-Formylmethionyl-tRNA (R03940, EC 2.1.2.9). Catalysed by methionyl-tRNA formyltransferase: GDR74_12410, GDR74_14995.
- L-Phenylalanine => L-Phenylalanyl-tRNA(Phe). ATP + L-Phenylalanine + tRNA(Phe) <=> AMP + Diphosphate + L-Phenylalanyl-tRNA(Phe) (R03660, EC 6.1.1.20). Catalysed by phenylalanyl-tRNA synthetase alpha chain: pheS (GDR74_15230); phenylalanyl-tRNA synthetase beta chain: GDR74_15225.
- L-Proline => L-Prolyl-tRNA(Pro). ATP + L-Proline + tRNA(Pro) <=> AMP + Diphosphate + L-Prolyl-tRNA(Pro) (R03661, EC 6.1.1.15). Catalysed by prolyl-tRNA synthetase: GDR74_09285.
- L-Serine => L-Seryl-tRNA(Ser). ATP + L-Serine + tRNA(Ser) <=> AMP + Diphosphate + L-Seryl-tRNA(Ser) (R03662, EC 6.1.1.11). Catalysed by seryl-tRNA synthetase: serS (GDR74_08650).
- L-Threonine => L-Threonyl-tRNA(Thr). ATP + L-Threonine + tRNA(Thr) <=> AMP + Diphosphate + L-Threonyl-tRNA(Thr) (R03663, EC 6.1.1.3). Catalysed by threonyl-tRNA synthetase: thrS (GDR74_11770).
- L-Tryptophan => L-Tryptophanyl-tRNA(Trp). ATP + L-Tryptophan + tRNA(Trp) <=> AMP + Diphosphate + L-Tryptophanyl-tRNA(Trp) (R03664, EC 6.1.1.2). Catalysed by tryptophanyl-tRNA synthetase: trpS (GDR74_01090).
- L-Valine => L-Valyl-tRNA(Val). ATP + L-Valine + tRNA(Val) <=> AMP + Diphosphate + L-Valyl-tRNA(Val) (R03665, EC 6.1.1.9). Catalysed by valyl-tRNA synthetase: GDR74_10875.
- L-Aspartate => L-Aspartyl-tRNA(Asp). tRNA(Asp) + L-Aspartate + ATP <=> L-Aspartyl-tRNA(Asp) + Diphosphate + AMP (R05577, EC 6.1.1.12). Catalysed by aspartyl-tRNA synthetase: aspS (GDR74_08565).
- L-Glutamate => L-Glutamyl-tRNA(Glu). tRNA(Glu) + L-Glutamate + ATP <=> L-Glutamyl-tRNA(Glu) + Diphosphate + AMP (R05578, EC 6.1.1.17). Catalysed by glutamyl-tRNA synthetase: GDR74_09380, GDR74_12785.
- L-Serine => L-Seryl-tRNA(Sec). ATP + L-Serine + tRNA(Sec) <=> AMP + Diphosphate + L-Seryl-tRNA(Sec) (R08218, EC 6.1.1.11). Catalysed by seryl-tRNA synthetase: serS.

Other genes on the map:
- GDR74_02460: tRNA-Ala [K14218]
- GDR74_03525: tRNA-Ala [K14218]
- GDR74_04455: tRNA-Ala [K14218]
- GDR74_14900: tRNA-Ala [K14218]
- GDR74_15720: tRNA-Ala [K14218]
- GDR74_09870: tRNA-Arg [K14219]
- GDR74_17640: tRNA-Arg [K14219]
- GDR74_14905: tRNA-Arg [K14219]
- GDR74_02725: tRNA-Arg [K14219]
- GDR74_10900: tRNA-Asn [K14220]
- GDR74_09185: tRNA-Asp [K14221]
- GDR74_14890: tRNA-Asp [K14221]
- GDR74_10895: tRNA-Cys [K14222]
- GDR74_06535: tRNA-Gln [K14223]
- GDR74_08385: tRNA-Gln [K14223]
- GDR74_04255: tRNA-Glu [K14224]
- GDR74_09940: tRNA-Glu [K14224]
- GDR74_01850: tRNA-Gly [K14225]
- GDR74_04440: tRNA-Gly [K14225]
- GDR74_11675: tRNA-Gly [K14225]
- GDR74_14895: tRNA-Gly [K14225]
- GDR74_05135: tRNA-His [K14226]
- GDR74_03520: tRNA-Ile [K14227]
- GDR74_04450: tRNA-Ile [K14227]
- GDR74_11860: tRNA-Leu [K14228]
- GDR74_09150: tRNA-Leu [K14228]
- GDR74_11310: tRNA-Leu [K14228]
- GDR74_03370: tRNA-Leu [K14228]
- GDR74_00865: tRNA-Leu [K14228]
- GDR74_07300: tRNA-Lys [K14229]
- GDR74_11030: tRNA-Lys [K14229]
- GDR74_03540: tRNA-Met [K14230]
- GDR74_04470: tRNA-Met [K14230]
- GDR74_13790: tRNA-Ile [K14230]
- GDR74_14710: tRNA-Met [K14230]
- GDR74_12690: tRNA-Phe [K14231]
- GDR74_09880: tRNA-Pro [K14232]
- GDR74_06530: tRNA-Pro [K14232]
- GDR74_10275: tRNA-Pro [K14232]
- GDR74_16100: tRNA-Ser [K14233]
- GDR74_09650: tRNA-Ser [K14233]
- GDR74_12640: tRNA-Ser [K14233]
- GDR74_03280: tRNA-Ser [K14233]
- GDR74_02165: tRNA-Thr [K14234]
- GDR74_11700: tRNA-Thr [K14234]
- GDR74_05060: tRNA-Thr [K14234]
- GDR74_11660: tRNA-Trp [K14235]
- GDR74_11680: tRNA-Tyr [K14236]
- GDR74_03845: tRNA-Val [K14237]
- GDR74_09180: tRNA-Val [K14237]
- GDR74_12840: tRNA-Val [K14237]
